MapMan bin: Solute transport > porins > outer membrane porin (OEP40)
Species: Citrus clementina
Database: MapMan bin assignment (PLAZA 5.0)
Identifier: 24.4.6
Parent bin: Solute transport > porins

Genes assigned to this bin (5):
- LOC18043315 (uncharacterized LOC18043315)
- LOC18042814 (uncharacterized LOC18042814)
- LOC18040003 (uncharacterized LOC18040003)
- Ciclev10024459m.g
- Ciclev10003666m.g
